MapMan bin: Vesicle trafficking > exocytic trafficking > secretory vesicle trafficking > ECHIDNA-YIP trafficking complex
Species: Micromonas commoda
Database: MapMan bin assignment (PLAZA 5.0)
Identifier: 22.5.3.2
Parent bin: Vesicle trafficking > exocytic trafficking > secretory vesicle trafficking
Child terms with annotated genes: Vesicle trafficking > exocytic trafficking > secretory vesicle trafficking > ECHIDNA-YIP trafficking complex > component ECHIDNA (1); Vesicle trafficking > exocytic trafficking > secretory vesicle trafficking > ECHIDNA-YIP trafficking complex > component YIP4 (1)

Vesicle trafficking > exocytic trafficking > secretory vesicle trafficking > ECHIDNA-YIP trafficking complex > component ECHIDNA (1):
MCO08G141

Vesicle trafficking > exocytic trafficking > secretory vesicle trafficking > ECHIDNA-YIP trafficking complex > component YIP4 (1):
- MCO01G262
